1,6-anhydro-N-acetylmuramate degradation in Candidatus Kuenenia stuttgartensis

Class: Amino-sugar metabolism. Proteins placed by automatic annotation (unreviewed entries).

Member: anhydro-N-acetylmuramic acid kinase (EC 2.7.1.170). Genes: anmK (KSMBR1_2459, A0A2C9CGY3)
  1,6-anhydro-N-acetyl-beta-muramate + ATP + H2O = N-acetyl-D-muramate 6-phosphate + ADP + H(+) [RHEA:24952]
